Organism: Penicillium nordicum. Proteins placed by automatic annotation (unreviewed entries).

Member: molybdopterin molybdotransferase (EC 2.10.1.1); molybdopterin adenylyltransferase (EC 2.7.7.75). Genes: ACN38_g9504 (A0A0M8P321), ACN38_g3156 (A0A0M8P8U1)
  adenylyl-molybdopterin + molybdate = Mo-molybdopterin + AMP + H(+) [RHEA:35047]
  molybdopterin + ATP + H(+) = adenylyl-molybdopterin + diphosphate [RHEA:31331]
Member: molybdopterin-synthase adenylyltransferase (EC 2.7.7.80); molybdopterin synthase sulfurtransferase (EC 2.8.1.11). Genes: uba4 (ACN38_g9656, A0A0N0RY10)
  [molybdopterin-synthase sulfur-carrier protein]-C-terminal Gly-Gly + ATP + H(+) = [molybdopterin-synthase sulfur-carrier protein]-C-terminal Gly-Gly-AMP + diphosphate [RHEA:43616]
  [molybdopterin-synthase sulfur-carrier protein]-C-terminal Gly-Gly-AMP + S-sulfanyl-L-cysteinyl-[cysteine desulfurase] + AH2 = [molybdopterin-synthase sulfur-carrier protein]-C-terminal-Gly-aminoethanethioate + L-cysteinyl-[cysteine desulfurase] + A + AMP + 2 H(+) [RHEA:48612]
Member: cyclic pyranopterin monophosphate synthase (EC 4.6.1.17). Genes: ACN38_g9739 (A0A0N0RY00)
  (8S)-3',8-cyclo-7,8-dihydroguanosine 5'-triphosphate = cyclic pyranopterin phosphate + diphosphate [RHEA:49580]
Other members. Genes: cnxG (ACN38_g10499, A0A0M8NSR1)

Pathway: molybdopterin biosynthesis (cofactor biosynthesis) in Penicillium nordicum.
